Taurine biosynthesis in Nothocercus nigrocapillus

Class: Organosulfur biosynthesis. Proteins placed by automatic annotation (unreviewed entries).

Sub-pathway: hypotaurine from L-cysteine
Step 1 of 2: cysteine dioxygenase (EC 1.13.11.20). Genes: Cdo1 (NOTNIG_R01421, A0A851TLW4)
  L-cysteine + O2 = 3-sulfino-L-alanine + H(+) [RHEA:20441]
